A KEGG organism pathway
Organism: Helicobacter pullorum (Prokaryotes > Bacteria > Campylobacterota > Helicobacter)
Derived from the reference map by orthology, which does not show that the pathway is active here.
Only part of this genome's gene assignments is listed here.

Reactions:
* 3-Hydroxyanthranilate => Cinnavalininate. 2 3-Hydroxyanthranilate + 4 Oxygen <=> Cinnavalininate + 2 Superoxide + 2 Hydrogen peroxide + 2 H+ (R02670, EC 1.11.1.6). Catalysed by catalase: katA (NCTC13154_00193), katA1 (NCTC13154_00271).

Name of this pathway: Tryptophan metabolism - Helicobacter pullorum
KEGG pathway hpul00380
Class: Metabolism > Amino acid metabolism
